Organism: Janibacter limosus. Proteins placed by automatic annotation (unreviewed entries).

Sub-pathway: protein N(6)-(lipoyl)lysine from octanoyl-[acyl-carrier-protein]
Step 1 of 2: lipoyl(octanoyl) transferase (EC 2.3.1.181). Genes: lipB (EXU32_08115, A0A4P6MT76)
  octanoyl-[ACP] + L-lysyl-[protein] = N(6)-octanoyl-L-lysyl-[protein] + holo-[ACP] + H(+) [RHEA:17665]
Step 2 of 2: lipoyl synthase (EC 2.8.1.8). Genes: lipA (EXU32_08125, A0A4P6MRF6)
  [[Fe-S] cluster scaffold protein carrying a second [4Fe-4S](2+) cluster] + N(6)-octanoyl-L-lysyl-[protein] + 2 oxidized [2Fe-2S]-[ferredoxin] + 2 S-adenosyl-L-methionine + 4 H(+) = [[Fe-S] cluster scaffold protein] + N(6)-[(R)-dihydrolipoyl]-L-lysyl-[protein] + 4 Fe(3+) + 2 hydrogen sulfide + 2 5'-deoxyadenosine + 2 L-methionine + 2 reduced [2Fe-2S]-[ferredoxin] [RHEA:16585]

Pathway: protein lipoylation via endogenous pathway (protein modification) in Janibacter limosus.
